Organism: Acinetobacter genomosp. 33YU. Proteins placed by automatic annotation (unreviewed entries).

Sub-pathway: L-valine from pyruvate
Step 1 of 4: acetolactate synthase (EC 2.2.1.6). Genes: AC058_07730 (A0A1V2V9P5), AC058_07725 (A0A1V2V9U5)
  2 pyruvate + H(+) = (2S)-2-acetolactate + CO2 [RHEA:25249]
Step 2 of 4: ketol-acid reductoisomerase (NADP(+)) (EC 1.1.1.86); ketol-acid reductoisomerase [NAD(P)(+)] (EC 1.1.1.383). Genes: ilvC (AC058_07720, A0A1V2UZ06)
  (2R)-2,3-dihydroxy-3-methylbutanoate + NADP(+) = (2S)-2-acetolactate + NADPH + H(+) [RHEA:22068]
  (2R,3R)-2,3-dihydroxy-3-methylpentanoate + NADP(+) = (S)-2-ethyl-2-hydroxy-3-oxobutanoate + NADPH + H(+) [RHEA:13493]
Step 3 of 4: dihydroxy-acid dehydratase (EC 4.2.1.9). Genes: ilvD (AC058_05075, A0A1V2UZ05)
  (2R)-2,3-dihydroxy-3-methylbutanoate = 3-methyl-2-oxobutanoate + H2O [RHEA:24809]
  (2R,3R)-2,3-dihydroxy-3-methylpentanoate = (S)-3-methyl-2-oxopentanoate + H2O [RHEA:27694]
Step 4 of 4: branched-chain-amino-acid transaminase (EC 2.6.1.42). Genes: ilvE (AC058_05035, A0A1V2V1D7)
  L-leucine + 2-oxoglutarate = 4-methyl-2-oxopentanoate + L-glutamate [RHEA:18321]
  L-isoleucine + 2-oxoglutarate = (S)-3-methyl-2-oxopentanoate + L-glutamate [RHEA:24801]
  L-valine + 2-oxoglutarate = 3-methyl-2-oxobutanoate + L-glutamate [RHEA:24813]

Pathway: L-valine biosynthesis (amino-acid biosynthesis) in Acinetobacter genomosp. 33YU.
